One subsystem of AGORA2 Bradyrhizobium japonicum WSM2793, a genome-scale metabolic model of Bradyrhizobium japonicum WSM2793, version 2.01: 250 reactions (part 1 of 2).

- (3,4-dihydroxyphenyl)acetate [extracellular space] ⇌ (3,4-dihydroxyphenyl)acetate [periplasm]. (3,4-dihydroxyphenyl)acetate diffusion extracellular to periplasm, no gene assigned.
- (3,4-dihydroxyphenyl)acetate [periplasm] + H+ [periplasm] ⇌ (3,4-dihydroxyphenyl)acetate [cytosol] + H+ [cytosol]. (3,4-dihydroxyphenyl)acetate transport in via proton symport reversible, periplasmatic, no gene assigned.
- 3-Hydroxyphenylacetate [extracellular space] ⇌ 3-Hydroxyphenylacetate [periplasm]. 3-Hydroxyphenylacetate diffusion extracellular to periplasm, no gene assigned.
- 3-Hydroxyphenylacetate [periplasm] + H+ [periplasm] ⇌ 3-Hydroxyphenylacetate [cytosol] + H+ [cytosol]. 3-Hydroxyphenylacetate transport in via proton symport reversible, periplasmatic, no gene assigned.
- 5-Fluorouracil [extracellular space] ⇌ 5-Fluorouracil [periplasm]. 5-Fluorouracil diffusion extracellular to periplasm, no gene assigned.
- 5-Fluorouracil [periplasm] ⇌ 5-Fluorouracil [cytosol]. 5-Fluorouracil transport via Faciliated Diffusion, periplasmatic, no gene assigned.
- Acetate [extracellular space] ⇌ Acetate [periplasm]. acetate diffusion extracellular to periplasm, no gene assigned.
- Acetate [periplasm] ⇌ Acetate [cytosol]. acetate transporter, periplasmatic, no gene assigned.
- 2-Oxoglutarate [extracellular space] ⇌ 2-Oxoglutarate [periplasm]. 2-Oxoglutarate diffusion extracellular to periplasm, no gene assigned.
- 2-Oxoglutarate [periplasm] + H+ [periplasm] ⇌ 2-Oxoglutarate [cytosol] + H+ [cytosol]. 2-oxoglutarate reversible transport via symport, periplasmatic, no gene assigned.
- L-alanyl-L-aspartate [extracellular space] ⇌ L-alanyl-L-aspartate [periplasm]. L-alanyl-L-aspartate diffusion extracellular to periplasm, no gene assigned.
- L-alanyl-L-aspartate [periplasm] + ATP [cytosol] + H2O [cytosol] → ADP [cytosol] + L-alanyl-L-aspartate [cytosol] + H+ [cytosol] + phosphate [cytosol]. L-alanyl-L-aspartate transport via ABC system, periplasmatic, no gene assigned.
- L-alanyl-L-glutamine [extracellular space] ⇌ L-alanyl-L-glutamine [periplasm]. L-alanyl-L-glutamine diffusion extracellular to periplasm, no gene assigned.
- L-alanyl-L-glutamine [periplasm] + ATP [cytosol] + H2O [cytosol] → ADP [cytosol] + L-alanyl-L-glutamine [cytosol] + H+ [cytosol] + phosphate [cytosol]. L-alanyl-L-glutamine transport via ABC system, periplasmatic, no gene assigned.
- L-alanyl-L-glutamate [extracellular space] ⇌ L-alanyl-L-glutamate [periplasm]. L-alanyl-L-glutamate diffusion extracellular to periplasm, no gene assigned.
- L-alanyl-L-glutamate [periplasm] + ATP [cytosol] + H2O [cytosol] → ADP [cytosol] + L-alanyl-L-glutamate [cytosol] + H+ [cytosol] + phosphate [cytosol]. L-alanyl-L-glutamate transport via ABC system, periplasmatic, no gene assigned.
- L-alanylglycine [extracellular space] ⇌ L-alanylglycine [periplasm]. L-alanylglycine diffusion extracellular to periplasm, no gene assigned.
- L-alanylglycine [periplasm] + ATP [cytosol] + H2O [cytosol] → ADP [cytosol] + L-alanylglycine [cytosol] + H+ [cytosol] + phosphate [cytosol]. L-alanylglycine transport via ABC system, periplasmatic, no gene assigned.
- L-alanyl-L-histidine [extracellular space] ⇌ L-alanyl-L-histidine [periplasm]. L-alanyl-L-histidine diffusion extracellular to periplasm, no gene assigned.
- L-alanyl-L-histidine [periplasm] + ATP [cytosol] + H2O [cytosol] → ADP [cytosol] + L-alanyl-L-histidine [cytosol] + H+ [cytosol] + phosphate [cytosol]. L-alanyl-L-histidine transport via ABC system, periplasmatic, no gene assigned.
- L-alanyl-L-leucine [extracellular space] ⇌ L-alanyl-L-leucine [periplasm]. L-alanyl-L-leucine diffusion extracellular to periplasm, no gene assigned.
- L-alanyl-L-leucine [periplasm] + ATP [cytosol] + H2O [cytosol] → ADP [cytosol] + L-alanyl-L-leucine [cytosol] + H+ [cytosol] + phosphate [cytosol]. L-alanyl-L-leucine transport via ABC system, periplasmatic, no gene assigned.
- L-alanyl-L-threonine [extracellular space] ⇌ L-alanyl-L-threonine [periplasm]. L-alanyl-L-threonine diffusion extracellular to periplasm, no gene assigned.
- L-alanyl-L-threonine [periplasm] + ATP [cytosol] + H2O [cytosol] → ADP [cytosol] + L-alanyl-L-threonine [cytosol] + H+ [cytosol] + phosphate [cytosol]. L-alanyl-L-threonine transport via ABC system, periplasmatic, no gene assigned.
- D-Arabinose [extracellular space] ⇌ D-Arabinose [periplasm]. D-Arabinose diffusion extracellular to periplasm, no gene assigned.
- D-Arabinose [periplasm] + H+ [periplasm] ⇌ D-Arabinose [cytosol] + H+ [cytosol]. D-Arabinose transport via proton symport, periplasmatic, no gene assigned.
- L-arabinose [extracellular space] ⇌ L-arabinose [periplasm]. L-arabinose diffusion extracellular to periplasm, no gene assigned.
- L-arabinose [periplasm] + ATP [cytosol] + H2O [cytosol] → ADP [cytosol] + L-arabinose [cytosol] + H+ [cytosol] + phosphate [cytosol]. L-arabinose transport via ABC system, periplasmatic (EC 3.6.3.17), no gene assigned.
- L-arginine [extracellular space] ⇌ L-arginine [periplasm]. L-arginine diffusion extracellular to periplasm, no gene assigned.
- L-arginine [periplasm] + Ornithine [cytosol] ⇌ L-arginine [cytosol] + Ornithine [periplasm]. Y+Lat2 Utilized Transport, periplasmatic, no gene assigned.
- Ornithine [extracellular space] ⇌ Ornithine [periplasm]. Ornithine diffusion extracellular to periplasm, no gene assigned.
- L-asparagine [extracellular space] ⇌ L-asparagine [periplasm]. L-asparagine diffusion extracellular to periplasm, no gene assigned.
- L-asparagine [periplasm] + H+ [periplasm] ⇌ L-asparagine [cytosol] + H+ [cytosol]. L-asparagine reversible transport via proton symport, periplasmatic, no gene assigned.
- arsenite [extracellular space] ⇌ arsenite [periplasm]. arsenite diffusion extracellular to periplasm, no gene assigned.
- arsenite [periplasm] ⇌ arsenite [cytosol]. arsenite transport via diffusion, periplasmatic, no gene assigned.
- arsenate [extracellular space] ⇌ arsenate [periplasm]. arsenate diffusion extracellular to periplasm, no gene assigned.
- arsenate [periplasm] ⇌ arsenate [cytosol]. Arsenate transport via permease, periplasmatic, no gene assigned.
- L-aspartate [extracellular space] ⇌ L-aspartate [periplasm]. L-aspartate diffusion extracellular to periplasm, no gene assigned.
- L-aspartate [periplasm] + ATP [cytosol] + H2O [cytosol] → ADP [cytosol] + L-aspartate [cytosol] + H+ [cytosol] + phosphate [cytosol]. L-aspartate transport via ABC system, periplasmatic (EC 3.6.3.21), no gene assigned.
- (R)-3-hydroxybutyrate [extracellular space] ⇌ (R)-3-hydroxybutyrate [periplasm]. (R)-3-hydroxybutyrate diffusion extracellular to periplasm, no gene assigned.
- (R)-3-hydroxybutyrate [periplasm] ⇌ (R)-3-hydroxybutyrate [cytosol]. Transport of (R)-3-hydroxybutanoate [extraorganism-cytosol](passive), periplasmatic, no gene assigned.
- Biotin [extracellular space] ⇌ Biotin [periplasm]. Biotin diffusion extracellular to periplasm, no gene assigned.
- ATP [cytosol] + Biotin [periplasm] + H2O [cytosol] → ADP [cytosol] + Biotin [cytosol] + H+ [cytosol] + phosphate [cytosol]. Biotin transport via ABC system, periplasmatic, no gene assigned.
- butanesulfonate [extracellular space] ⇌ butanesulfonate [periplasm]. butanesulfonate diffusion extracellular to periplasm, no gene assigned.
- ATP [cytosol] + butanesulfonate [periplasm] + H2O [cytosol] → ADP [cytosol] + butanesulfonate [cytosol] + H+ [cytosol] + phosphate [cytosol]. butanesulfonate transport via ABC system, periplasmatic, no gene assigned.
- Benzamide [periplasm] + H+ [periplasm] ⇌ Benzamide [cytosol] + H+ [cytosol]. Benzamide transport via proton symport, periplasm, no gene assigned.
- benzoate [cytosol] → benzoate [periplasm]. beta-glucuronidase reaction product export Benzoate, periplasmatic, no gene assigned.
- benzoate [extracellular space] ⇌ benzoate [periplasm]. benzoate diffusion extracellular to periplasm, no gene assigned.
- calcium(2+) [extracellular space] ⇌ calcium(2+) [periplasm]. calcium(2+) diffusion extracellular to periplasm (EC 3.6.3.8), no gene assigned.
- calcium(2+) [periplasm] + H+ [cytosol] → calcium(2+) [cytosol] + H+ [periplasm]. Calcium transport via proton antiport, irreversible, periplasmatic, no gene assigned.
- Cob(I)alamin [extracellular space] ⇌ Cob(I)alamin [periplasm]. Cob(I)alamin diffusion extracellular to periplasm, no gene assigned.
- ATP [cytosol] + Cob(I)alamin [periplasm] + H2O [cytosol] → ADP [cytosol] + Cob(I)alamin [cytosol] + H+ [cytosol] + phosphate [cytosol]. Cob(1)alamin transport via ABC system, periplasmatic (EC 3.6.3.33), no gene assigned.
- ATP [cytosol] + Cadmium [cytosol] + H2O [cytosol] → ADP [cytosol] + Cadmium [periplasm] + H+ [cytosol] + phosphate [cytosol]. cadmium transport out via ABC system, periplasmatic, no gene assigned.
- Cadmium [cytosol] + H+ [periplasm] + potassium [periplasm] ⇌ Cadmium [periplasm] + H+ [cytosol] + potassium [cytosol]. cadmium transport out via antiport, reversible, periplasmatic, no gene assigned.
- Cadmium [extracellular space] ⇌ Cadmium [periplasm]. Cadmium diffusion extracellular to periplasm, no gene assigned.
- potassium [periplasm] ⇌ potassium [cytosol]. potassium transport via uniport reversible (facilitated diffusion), periplasmatic, no gene assigned.
- H+ [periplasm] + potassium [periplasm] + Zinc [cytosol] ⇌ H+ [cytosol] + potassium [cytosol] + Zinc [periplasm]. ZN2t4, periplasmatic, no gene assigned.
- Zinc [extracellular space] ⇌ Zinc [periplasm]. Zinc diffusion extracellular to periplasm, no gene assigned.
- ATP [cytosol] + H2O [cytosol] + Zinc [periplasm] → ADP [cytosol] + H+ [cytosol] + phosphate [cytosol] + Zinc [cytosol]. zinc transport via ABC system, periplasmatic (EC 3.6.3.5), no gene assigned.
- L-cysteinylglycine [extracellular space] ⇌ L-cysteinylglycine [periplasm]. L-cysteinylglycine diffusion extracellular to periplasm, no gene assigned.
- ATP [cytosol] + L-cysteinylglycine [periplasm] + H2O [cytosol] → ADP [cytosol] + L-cysteinylglycine [cytosol] + H+ [cytosol] + phosphate [cytosol]. L-cysteinylglycine transport via ABC system, periplasmatic, no gene assigned.
- Citrate [extracellular space] ⇌ Citrate [periplasm]. Citrate diffusion extracellular to periplasm, no gene assigned.
- Citrate [periplasm] + Succinate [cytosol] ⇌ Citrate [cytosol] + Succinate [periplasm]. Citrate transport via succinate antiport, periplasmatic, no gene assigned.
- H+ [periplasm] + Succinate [periplasm] ⇌ H+ [cytosol] + Succinate [cytosol]. succinate transport via proton symport, periplasmatic, no gene assigned.
- Succinate [extracellular space] ⇌ Succinate [periplasm]. Succinate diffusion extracellular to periplasm, no gene assigned.
- ATP [cytosol] + 2 Citrate [periplasm] + Fe3+ [periplasm] + H2O [cytosol] → ADP [cytosol] + 2 Citrate [cytosol] + Fe3+ [cytosol] + H+ [cytosol] + phosphate [cytosol]. iron (III) dicitrate transport via ABC system, periplasmatic, no gene assigned.
- Chloride [extracellular space] ⇌ Chloride [periplasm]. Chloride diffusion extracellular to periplasm, no gene assigned.
- Chloride [periplasm] ⇌ Chloride [cytosol]. Major Facilitator(MFS) TCDB:2.A.1.14.6, periplasmatic, no gene assigned.
- CO2 [extracellular space] ⇌ CO2 [periplasm]. carbon dioxide diffusion extracellular to periplasm, no gene assigned.
- CO2 [periplasm] ⇌ CO2 [cytosol]. CO2 Transporter via Diffusion, periplasmatic, no gene assigned.
- Co2+ [extracellular space] ⇌ Co2+ [periplasm]. Co2+ diffusion extracellular to periplasm, no gene assigned.
- Co2+ [cytosol] ⇌ Co2+ [periplasm]. cobalt transport in/out via permease (no H+), periplasmatic, no gene assigned.
- Cu2+ [extracellular space] ⇌ Cu2+ [periplasm]. Cu2+ diffusion extracellular to periplasm, no gene assigned.
- ATP [cytosol] + Cu2+ [periplasm] + H2O [cytosol] → ADP [cytosol] + Cu2+ [cytosol] + H+ [cytosol] + phosphate [cytosol]. Copper transport via ABC system, periplasmatic, no gene assigned.
- ATP [cytosol] + Cu2+ [cytosol] + H2O [cytosol] → ADP [cytosol] + Cu2+ [periplasm] + H+ [cytosol] + phosphate [cytosol]. Copper export via ATPase, periplasmatic, no gene assigned.
- Diacetyl [cytosol] + H+ [periplasm] → Diacetyl [periplasm] + H+ [cytosol]. diacetyl transport out via proton antiport, periplasmatic, no gene assigned.
- Diacetyl [extracellular space] ⇌ Diacetyl [periplasm]. Diacetyl diffusion extracellular to periplasm, no gene assigned.
- Deoxyguanosine [extracellular space] ⇌ Deoxyguanosine [periplasm]. Deoxyguanosine diffusion extracellular to periplasm, no gene assigned.
- Deoxyguanosine [periplasm] + H+ [periplasm] → Deoxyguanosine [cytosol] + H+ [cytosol]. deoxyguanosine transport in via proton symport, periplasmatic, no gene assigned.
- 2,3-dihydroxicinnamic acid [extracellular space] ⇌ 2,3-dihydroxicinnamic acid [periplasm]. 2,3-dihydroxicinnamic acid diffusion extracellular to periplasm, no gene assigned.
- 2,3-dihydroxicinnamic acid [periplasm] + H+ [periplasm] ⇌ 2,3-dihydroxicinnamic acid [cytosol] + H+ [cytosol]. 2,3-dihydroxicinnamic acid transport in via proton symport reversible, periplasmatic, no gene assigned.
- 3-(2,3-Dihydroxyphenyl)propanoate [extracellular space] ⇌ 3-(2,3-Dihydroxyphenyl)propanoate [periplasm]. 3-(2,3-Dihydroxyphenyl)propanoate diffusion extracellular to periplasm, no gene assigned.
- 3-(2,3-Dihydroxyphenyl)propanoate [periplasm] + H+ [periplasm] ⇌ 3-(2,3-Dihydroxyphenyl)propanoate [cytosol] + H+ [cytosol]. 3-(2,3-Dihydroxyphenyl)propanoate transport in via proton symport reversible, periplasmatic, no gene assigned.
- 2-deoxy-D-ribose [extracellular space] ⇌ 2-deoxy-D-ribose [periplasm]. 2-deoxy-D-ribose diffusion extracellular to periplasm, no gene assigned.
- ATP [cytosol] + 2-deoxy-D-ribose [periplasm] + H2O [cytosol] → ADP [cytosol] + 2-deoxy-D-ribose [cytosol] + H+ [cytosol] + phosphate [cytosol]. Deoxyribose transport via ABC system, periplasmatic, no gene assigned.
- ethanesulfonate [extracellular space] ⇌ ethanesulfonate [periplasm]. ethanesulfonate diffusion extracellular to periplasm, no gene assigned.
- ATP [cytosol] + ethanesulfonate [periplasm] + H2O [cytosol] → ADP [cytosol] + ethanesulfonate [cytosol] + H+ [cytosol] + phosphate [cytosol]. ethanesulfonate transport via ABC system, periplasmatic, no gene assigned.
- 5-Fluorocytosine [extracellular space] ⇌ 5-Fluorocytosine [periplasm]. 5-Fluorocytosine diffusion extracellular to periplasm, no gene assigned.
- 5-Fluorocytosine [periplasm] ⇌ 5-Fluorocytosine [cytosol]. 5-fluorocytosine transport via Faciliated Diffusion, periplasmatic, no gene assigned.
- Fe2+ [extracellular space] ⇌ Fe2+ [periplasm]. Fe2+ diffusion extracellular to periplasm, no gene assigned.
- ATP [cytosol] + Fe2+ [periplasm] + H2O [cytosol] → ADP [cytosol] + Fe2+ [cytosol] + H+ [cytosol] + phosphate [cytosol]. iron (II) transport via ABC system, periplasmatic, no gene assigned.
- Fe3+ [extracellular space] ⇌ Fe3+ [periplasm]. Fe3+ diffusion extracellular to periplasm, no gene assigned.
- ATP [cytosol] + Fe3+ [periplasm] + H2O [cytosol] → ADP [cytosol] + Fe3+ [cytosol] + H+ [cytosol] + phosphate [cytosol]. iron (III) transport via ABC system, periplasmatic (EC 3.6.3.30), no gene assigned.
- Folate [extracellular space] ⇌ Folate [periplasm]. Folate diffusion extracellular to periplasm, no gene assigned.
- Folate [periplasm] + H+ [periplasm] ⇌ Folate [cytosol] + H+ [cytosol]. FOLt, periplasmatic, no gene assigned.
- Formate [extracellular space] ⇌ Formate [periplasm]. Formate diffusion extracellular to periplasm, no gene assigned.
- Formate [periplasm] + H+ [periplasm] ⇌ Formate [cytosol] + H+ [cytosol]. formate transport in via proton symport, periplasmatic, no gene assigned.
- Fumarate [extracellular space] ⇌ Fumarate [periplasm]. Fumarate diffusion extracellular to periplasm, no gene assigned.
- Fumarate [periplasm] + H+ [periplasm] ⇌ Fumarate [cytosol] + H+ [cytosol]. fumarate reversible transport via symport, periplasmatic, no gene assigned.
- D-Galactarate [extracellular space] ⇌ D-Galactarate [periplasm]. D-Galactarate diffusion extracellular to periplasm, no gene assigned.
- D-Galactarate [periplasm] + H+ [periplasm] ⇌ D-Galactarate [cytosol] + H+ [cytosol]. galactarate transport in via proton symport, periplasmatic, no gene assigned.
- D-gluconate [extracellular space] ⇌ D-gluconate [periplasm]. D-gluconate diffusion extracellular to periplasm, no gene assigned.
- D-glucarate(2-) [extracellular space] ⇌ D-glucarate(2-) [periplasm]. D-glucarate(2-) diffusion extracellular to periplasm, no gene assigned.
- D-glucarate(2-) [periplasm] + H+ [periplasm] ⇌ D-glucarate(2-) [cytosol] + H+ [cytosol]. glucarate transport in via proton symport, periplasmatic, no gene assigned.
- D-glucose [extracellular space] ⇌ D-glucose [periplasm]. D-glucose diffusion extracellular to periplasm, no gene assigned.
- ATP [cytosol] + D-glucose [periplasm] + H2O [cytosol] → ADP [cytosol] + D-glucose [cytosol] + H+ [cytosol] + phosphate [cytosol]. D-glucose transport via ABC system, periplasmatic (EC 3.6.3.17), no gene assigned.
- L-glutamine [extracellular space] ⇌ L-glutamine [periplasm]. L-glutamine diffusion extracellular to periplasm, no gene assigned.
- L-glutamate [extracellular space] ⇌ L-glutamate [periplasm]. L-glutamate diffusion extracellular to periplasm, no gene assigned.
- ATP [cytosol] + L-glutamate [periplasm] + H2O [cytosol] → ADP [cytosol] + L-glutamate [cytosol] + H+ [cytosol] + phosphate [cytosol]. L-glutamate transport via ABC system, periplasmatic (EC 3.6.3.21), no gene assigned.
- Glycyl-L-asparagine [extracellular space] ⇌ Glycyl-L-asparagine [periplasm]. Glycyl-L-asparagine diffusion extracellular to periplasm, no gene assigned.
- ATP [cytosol] + Glycyl-L-asparagine [periplasm] + H2O [cytosol] → ADP [cytosol] + Glycyl-L-asparagine [cytosol] + H+ [cytosol] + phosphate [cytosol]. Glycyl-L-asparagine transport via ABC system, periplasmatic, no gene assigned.
- Glycyl-L-aspartate [extracellular space] ⇌ Glycyl-L-aspartate [periplasm]. Glycyl-L-aspartate diffusion extracellular to periplasm, no gene assigned.
- ATP [cytosol] + Glycyl-L-aspartate [periplasm] + H2O [cytosol] → ADP [cytosol] + Glycyl-L-aspartate [cytosol] + H+ [cytosol] + phosphate [cytosol]. Glycyl-L-aspartate transport via ABC system, periplasmatic, no gene assigned.
- Glycerol 3-phosphate [extracellular space] ⇌ Glycerol 3-phosphate [periplasm]. Glycerol 3-phosphate diffusion extracellular to periplasm, no gene assigned.
- ATP [cytosol] + Glycerol 3-phosphate [periplasm] + H2O [cytosol] → ADP [cytosol] + Glycerol 3-phosphate [cytosol] + H+ [cytosol] + phosphate [cytosol]. sn-Glycerol 3-phosphate transport via ABC system, periplasmatic (EC 3.6.3.20), no gene assigned.
- Gly-Cys [extracellular space] ⇌ Gly-Cys [periplasm]. Gly-Cys diffusion extracellular to periplasm, no gene assigned.
- ATP [cytosol] + Gly-Cys [periplasm] + H2O [cytosol] → ADP [cytosol] + Gly-Cys [cytosol] + H+ [cytosol] + phosphate [cytosol]. Gly-Cys ABC transporter, periplasmatic, no gene assigned.
- Glycyl-L-glutamine [extracellular space] ⇌ Glycyl-L-glutamine [periplasm]. Glycyl-L-glutamine diffusion extracellular to periplasm, no gene assigned.
- ATP [cytosol] + Glycyl-L-glutamine [periplasm] + H2O [cytosol] → ADP [cytosol] + Glycyl-L-glutamine [cytosol] + H+ [cytosol] + phosphate [cytosol]. Glycyl-L-glutamine transport via ABC system, periplasmatic, no gene assigned.
- Glycyl-L-glutamate [extracellular space] ⇌ Glycyl-L-glutamate [periplasm]. Glycyl-L-glutamate diffusion extracellular to periplasm, no gene assigned.
- ATP [cytosol] + Glycyl-L-glutamate [periplasm] + H2O [cytosol] → ADP [cytosol] + Glycyl-L-glutamate [cytosol] + H+ [cytosol] + phosphate [cytosol]. Glycyl-L-glutamate transport via ABC system, periplasmatic, no gene assigned.
- Glycylleucine [extracellular space] ⇌ Glycylleucine [periplasm]. Glycylleucine diffusion extracellular to periplasm, no gene assigned.
- Glycylleucine [periplasm] + H+ [periplasm] → Glycylleucine [cytosol] + H+ [cytosol]. Transport of Glycylleucine by the Apical Pept1 Amino Acid Transporters, periplasmatic, no gene assigned.

Subsystem: Transport, periplasmatic